Organism: Vibrio caribbeanicus ATCC BAA-2122. Proteins placed by automatic annotation (unreviewed entries).

Sub-pathway: AMP from ADP
Step 1 of 1: adenylate kinase (EC 2.7.4.3). Genes: adk (VIBC2010_08967, E3BIE7)
  AMP + ATP = 2 ADP [RHEA:12973]

Sub-pathway: AMP from adenine
Step 1 of 1: adenine phosphoribosyltransferase (EC 2.4.2.7). Genes: apt (VIBC2010_13744, E3BGQ6)
  AMP + diphosphate = 5-phospho-alpha-D-ribose 1-diphosphate + adenine [RHEA:16609]

Pathway: AMP biosynthesis via salvage pathway (purine metabolism) in Vibrio caribbeanicus ATCC BAA-2122.
